Urate degradation in Daphnia galeata

Class: Purine metabolism. Proteins placed by automatic annotation (unreviewed entries).

Sub-pathway: (S)-allantoin from urate
Step 1 of 3: factor independent urate hydroxylase (EC 1.7.3.3). Genes: DGAL_LOCUS6846 (A0A8J2RGM2)
  urate + O2 + H2O = 5-hydroxyisourate + H2O2 [RHEA:21368]
Step 3 of 3: 2-oxo-4-hydroxy-4-carboxy-5-ureidoimidazoline decarboxylase (EC 4.1.1.97). Genes: DGAL_LOCUS1608 (A0A8J2RES6)
  5-hydroxy-2-oxo-4-ureido-2,5-dihydro-1H-imidazole-5-carboxylate + H(+) = (S)-allantoin + CO2 [RHEA:26301]
